Protein biosynthesis > organelle machinery > plastidial ribosome > small ribosomal subunit proteome > component psRPS8
Arabidopsis thaliana, MapMan bin assignment (PLAZA 5.0)

Identifier: 17.7.2.2.8
Parent bin: Protein biosynthesis > organelle machinery > plastidial ribosome > small ribosomal subunit proteome

Genes assigned to this bin (1):
- rps8 (ribosomal protein S8)
